A KEGG organism pathway
Organism: Pyruvatibacter mobilis (Prokaryotes > Bacteria > Alphaproteobacteria > Pyruvatibacter)
Projected from a reference pathway through KEGG orthologs, so not all of it need apply to this organism.

## Reaction sequence 1
1) Acetyl-[acyl-carrier protein] + Malonyl-[acyl-carrier protein] => Acetoacetyl-[acp]. Acetyl-[acyl-carrier protein] + Malonyl-[acyl-carrier protein] <=> Acetoacetyl-[acp] + CO2 + Acyl-carrier protein (R04355, EC 2.3.1.179, 2.3.1.41). Catalysed by 3-oxoacyl-[acyl-carrier-protein] synthase I: fabB (HG718_13070); 3-oxoacyl-[acyl-carrier-protein] synthase II: fabF (HG718_08260).
2) Acetoacetyl-[acp] <=> (3R)-3-Hydroxybutanoyl-[acyl-carrier protein]. (3R)-3-Hydroxybutanoyl-[acyl-carrier protein] + NADP+ <=> Acetoacetyl-[acp] + NADPH + H+ (R04533, EC 1.1.1.100). Catalysed by 3-oxoacyl-[acyl-carrier protein] reductase: HG718_04335, fabG (HG718_08270), HG718_08995, HG718_10890, HG718_12205.
3) (3R)-3-Hydroxybutanoyl-[acyl-carrier protein] <=> But-2-enoyl-[acyl-carrier protein]. (3R)-3-Hydroxybutanoyl-[acyl-carrier protein] <=> But-2-enoyl-[acyl-carrier protein] + H2O (R04428, EC 4.2.1.59). Catalysed by 3-hydroxyacyl-[acyl-carrier protein] dehydratase / trans-2-decenoyl-[acyl-carrier protein] isomerase: fabA (HG718_13065); 3-hydroxyacyl-[acyl-carrier-protein] dehydratase: fabZ (HG718_07545).
4) But-2-enoyl-[acyl-carrier protein] <=> Butyryl-[acp]. Butyryl-[acp] + NAD+ <=> But-2-enoyl-[acyl-carrier protein] + NADH + H+ (R04429, EC 1.3.1.9). Catalysed by enoyl-[acyl-carrier protein] reductase I: fabI (HG718_09715), fabI (HG718_13075); enoyl-[acyl-carrier protein] reductase II: HG718_10615. Alternatively: Butyryl-[acp] + NADP+ <=> But-2-enoyl-[acyl-carrier protein] + NADPH + H+ (R04430, EC 1.3.1.10). Catalysed by enoyl-[acyl-carrier protein] reductase I: fabI.
5) Butyryl-[acp] + Malonyl-[acyl-carrier protein] => 3-Oxohexanoyl-[acp]. Butyryl-[acp] + Malonyl-[acyl-carrier protein] <=> 3-Oxohexanoyl-[acp] + CO2 + Acyl-carrier protein (R04952, EC 2.3.1.179, 2.3.1.41). Catalysed by 3-oxoacyl-[acyl-carrier-protein] synthase I: fabB; 3-oxoacyl-[acyl-carrier-protein] synthase II: fabF.
6) 3-Oxohexanoyl-[acp] <=> (3R)-3-Hydroxyhexanoyl-[acyl-carrier protein]. (3R)-3-Hydroxyhexanoyl-[acyl-carrier protein] + NADP+ <=> 3-Oxohexanoyl-[acp] + NADPH + H+ (R04953, EC 1.1.1.100). Catalysed by 3-oxoacyl-[acyl-carrier protein] reductase: HG718_04335, fabG, HG718_08995, HG718_10890, HG718_12205.
7) (3R)-3-Hydroxyhexanoyl-[acyl-carrier protein] <=> trans-Hex-2-enoyl-[acp]. (3R)-3-Hydroxyhexanoyl-[acyl-carrier protein] <=> trans-Hex-2-enoyl-[acp] + H2O (R04954, EC 4.2.1.59). Catalysed by 3-hydroxyacyl-[acyl-carrier protein] dehydratase / trans-2-decenoyl-[acyl-carrier protein] isomerase: fabA; 3-hydroxyacyl-[acyl-carrier-protein] dehydratase: fabZ.
8) trans-Hex-2-enoyl-[acp] <=> Hexanoyl-[acp]. Hexanoyl-[acp] + NAD+ <=> trans-Hex-2-enoyl-[acp] + NADH + H+ (R04955, EC 1.3.1.9). Catalysed by enoyl-[acyl-carrier protein] reductase I: fabI; enoyl-[acyl-carrier protein] reductase II: HG718_10615. Alternatively: Hexanoyl-[acp] + NADP+ <=> trans-Hex-2-enoyl-[acp] + NADPH + H+ (R04956, EC 1.3.1.10). Catalysed by enoyl-[acyl-carrier protein] reductase I: fabI.
9) Hexanoyl-[acp] + Malonyl-[acyl-carrier protein] => 3-Oxooctanoyl-[acp]. Hexanoyl-[acp] + Malonyl-[acyl-carrier protein] <=> 3-Oxooctanoyl-[acp] + CO2 + Acyl-carrier protein (R04957, EC 2.3.1.179, 2.3.1.41). Catalysed by 3-oxoacyl-[acyl-carrier-protein] synthase I: fabB; 3-oxoacyl-[acyl-carrier-protein] synthase II: fabF.
10) 3-Oxooctanoyl-[acp] <=> (3R)-3-Hydroxyoctanoyl-[acyl-carrier protein]. (3R)-3-Hydroxyoctanoyl-[acyl-carrier protein] + NADP+ <=> 3-Oxooctanoyl-[acp] + NADPH + H+ (R04536, EC 1.1.1.100). Catalysed by 3-oxoacyl-[acyl-carrier protein] reductase: HG718_04335, fabG, HG718_08995, HG718_10890, HG718_12205.
11) (3R)-3-Hydroxyoctanoyl-[acyl-carrier protein] <=> trans-Oct-2-enoyl-[acp]. (3R)-3-Hydroxyoctanoyl-[acyl-carrier protein] <=> trans-Oct-2-enoyl-[acp] + H2O (R04537, EC 4.2.1.59). Catalysed by 3-hydroxyacyl-[acyl-carrier protein] dehydratase / trans-2-decenoyl-[acyl-carrier protein] isomerase: fabA; 3-hydroxyacyl-[acyl-carrier-protein] dehydratase: fabZ.
12) trans-Oct-2-enoyl-[acp] <=> Octanoyl-[acp]. Octanoyl-[acp] + NAD+ <=> trans-Oct-2-enoyl-[acp] + NADH + H+ (R04958, EC 1.3.1.9). Catalysed by enoyl-[acyl-carrier protein] reductase I: fabI; enoyl-[acyl-carrier protein] reductase II: HG718_10615. Alternatively: Octanoyl-[acp] + NADP+ <=> trans-Oct-2-enoyl-[acp] + NADPH + H+ (R04959, EC 1.3.1.10). Catalysed by enoyl-[acyl-carrier protein] reductase I: fabI.
13) Octanoyl-[acp] + Malonyl-[acyl-carrier protein] => 3-Oxodecanoyl-[acp]. Octanoyl-[acp] + Malonyl-[acyl-carrier protein] <=> 3-Oxodecanoyl-[acp] + CO2 + Acyl-carrier protein (R04960, EC 2.3.1.179, 2.3.1.41). Catalysed by 3-oxoacyl-[acyl-carrier-protein] synthase I: fabB; 3-oxoacyl-[acyl-carrier-protein] synthase II: fabF.
14) 3-Oxodecanoyl-[acp] <=> (3R)-3-Hydroxydecanoyl-[acyl-carrier protein]. (3R)-3-Hydroxydecanoyl-[acyl-carrier protein] + NADP+ <=> 3-Oxodecanoyl-[acp] + NADPH (R04534, EC 1.1.1.100). Catalysed by 3-oxoacyl-[acyl-carrier protein] reductase: HG718_04335, fabG, HG718_08995, HG718_10890, HG718_12205.
15) (3R)-3-Hydroxydecanoyl-[acyl-carrier protein] <=> trans-Dec-2-enoyl-[acp]. (3R)-3-Hydroxydecanoyl-[acyl-carrier protein] <=> trans-Dec-2-enoyl-[acp] + H2O (R04535, EC 4.2.1.59). Catalysed by 3-hydroxyacyl-[acyl-carrier protein] dehydratase / trans-2-decenoyl-[acyl-carrier protein] isomerase: fabA; 3-hydroxyacyl-[acyl-carrier-protein] dehydratase: fabZ.
16) trans-Dec-2-enoyl-[acp] <=> Decanoyl-[acp]. Decanoyl-[acp] + NAD+ <=> trans-Dec-2-enoyl-[acp] + NADH + H+ (R04961, EC 1.3.1.9). Catalysed by enoyl-[acyl-carrier protein] reductase I: fabI; enoyl-[acyl-carrier protein] reductase II: HG718_10615. Alternatively: Decanoyl-[acp] + NADP+ <=> trans-Dec-2-enoyl-[acp] + NADPH + H+ (R04962, EC 1.3.1.10). Catalysed by enoyl-[acyl-carrier protein] reductase I: fabI.
17) Decanoyl-[acp] + Malonyl-[acyl-carrier protein] => 3-Oxododecanoyl-[acp]. Decanoyl-[acp] + Malonyl-[acyl-carrier protein] <=> 3-Oxododecanoyl-[acp] + CO2 + Acyl-carrier protein (R04963, EC 2.3.1.179, 2.3.1.41). Catalysed by 3-oxoacyl-[acyl-carrier-protein] synthase I: fabB; 3-oxoacyl-[acyl-carrier-protein] synthase II: fabF.
18) 3-Oxododecanoyl-[acp] <=> (3R)-3-Hydroxydodecanoyl-[acyl-carrier protein]. (3R)-3-Hydroxydodecanoyl-[acyl-carrier protein] + NADP+ <=> 3-Oxododecanoyl-[acp] + NADPH + H+ (R04964, EC 1.1.1.100). Catalysed by 3-oxoacyl-[acyl-carrier protein] reductase: HG718_04335, fabG, HG718_08995, HG718_10890, HG718_12205.
19) (3R)-3-Hydroxydodecanoyl-[acyl-carrier protein] <=> trans-Dodec-2-enoyl-[acp]. (3R)-3-Hydroxydodecanoyl-[acyl-carrier protein] <=> trans-Dodec-2-enoyl-[acp] + H2O (R04965, EC 4.2.1.59). Catalysed by 3-hydroxyacyl-[acyl-carrier protein] dehydratase / trans-2-decenoyl-[acyl-carrier protein] isomerase: fabA; 3-hydroxyacyl-[acyl-carrier-protein] dehydratase: fabZ.
20) trans-Dodec-2-enoyl-[acp] <=> Dodecanoyl-[acyl-carrier protein]. Dodecanoyl-[acyl-carrier protein] + NAD+ <=> trans-Dodec-2-enoyl-[acp] + NADH + H+ (R04724, EC 1.3.1.9). Catalysed by enoyl-[acyl-carrier protein] reductase I: fabI; enoyl-[acyl-carrier protein] reductase II: HG718_10615. Alternatively: Dodecanoyl-[acyl-carrier protein] + NADP+ <=> trans-Dodec-2-enoyl-[acp] + NADPH + H+ (R04725, EC 1.3.1.10). Catalysed by enoyl-[acyl-carrier protein] reductase I: fabI.
21) Dodecanoyl-[acyl-carrier protein] + Malonyl-[acyl-carrier protein] => 3-Oxotetradecanoyl-[acp]. Dodecanoyl-[acyl-carrier protein] + Malonyl-[acyl-carrier protein] <=> 3-Oxotetradecanoyl-[acp] + CO2 + Acyl-carrier protein (R04726, EC 2.3.1.179, 2.3.1.41). Catalysed by 3-oxoacyl-[acyl-carrier-protein] synthase I: fabB; 3-oxoacyl-[acyl-carrier-protein] synthase II: fabF.
22) 3-Oxotetradecanoyl-[acp] <=> (3R)-3-Hydroxytetradecanoyl-[acyl-carrier protein]. (3R)-3-Hydroxytetradecanoyl-[acyl-carrier protein] + NADP+ <=> 3-Oxotetradecanoyl-[acp] + NADPH + H+ (R04566, EC 1.1.1.100). Catalysed by 3-oxoacyl-[acyl-carrier protein] reductase: HG718_04335, fabG, HG718_08995, HG718_10890, HG718_12205.
23) (3R)-3-Hydroxytetradecanoyl-[acyl-carrier protein] <=> trans-Tetradec-2-enoyl-[acp]. (3R)-3-Hydroxytetradecanoyl-[acyl-carrier protein] <=> trans-Tetradec-2-enoyl-[acp] + H2O (R04568, EC 4.2.1.59). Catalysed by 3-hydroxyacyl-[acyl-carrier protein] dehydratase / trans-2-decenoyl-[acyl-carrier protein] isomerase: fabA; 3-hydroxyacyl-[acyl-carrier-protein] dehydratase: fabZ.
24) trans-Tetradec-2-enoyl-[acp] <=> Tetradecanoyl-[acp]. Tetradecanoyl-[acp] + NAD+ <=> trans-Tetradec-2-enoyl-[acp] + NADH + H+ (R04966, EC 1.3.1.9). Catalysed by enoyl-[acyl-carrier protein] reductase I: fabI; enoyl-[acyl-carrier protein] reductase II: HG718_10615. Alternatively: Tetradecanoyl-[acp] + NADP+ <=> trans-Tetradec-2-enoyl-[acp] + NADPH + H+ (R04967, EC 1.3.1.10). Catalysed by enoyl-[acyl-carrier protein] reductase I: fabI.
25) Tetradecanoyl-[acp] + Malonyl-[acyl-carrier protein] => 3-Oxohexadecanoyl-[acp]. Tetradecanoyl-[acp] + Malonyl-[acyl-carrier protein] <=> 3-Oxohexadecanoyl-[acp] + CO2 + Acyl-carrier protein (R04968, EC 2.3.1.179, 2.3.1.41). Catalysed by 3-oxoacyl-[acyl-carrier-protein] synthase I: fabB; 3-oxoacyl-[acyl-carrier-protein] synthase II: fabF.
26) 3-Oxohexadecanoyl-[acp] <=> (3R)-3-Hydroxypalmitoyl-[acyl-carrier protein]. (3R)-3-Hydroxypalmitoyl-[acyl-carrier protein] + NADP+ <=> 3-Oxohexadecanoyl-[acp] + NADPH + H+ (R04543, EC 1.1.1.100). Catalysed by 3-oxoacyl-[acyl-carrier protein] reductase: HG718_04335, fabG, HG718_08995, HG718_10890, HG718_12205.
27) (3R)-3-Hydroxypalmitoyl-[acyl-carrier protein] <=> trans-Hexadec-2-enoyl-[acp]. (3R)-3-Hydroxypalmitoyl-[acyl-carrier protein] <=> trans-Hexadec-2-enoyl-[acp] + H2O (R04544, EC 4.2.1.59). Catalysed by 3-hydroxyacyl-[acyl-carrier protein] dehydratase / trans-2-decenoyl-[acyl-carrier protein] isomerase: fabA; 3-hydroxyacyl-[acyl-carrier-protein] dehydratase: fabZ.
28) trans-Hexadec-2-enoyl-[acp] <=> Hexadecanoyl-[acp]. Hexadecanoyl-[acp] + NAD+ <=> trans-Hexadec-2-enoyl-[acp] + NADH + H+ (R04969, EC 1.3.1.9). Catalysed by enoyl-[acyl-carrier protein] reductase I: fabI; enoyl-[acyl-carrier protein] reductase II: HG718_10615. Alternatively: Hexadecanoyl-[acp] + NADP+ <=> trans-Hexadec-2-enoyl-[acp] + NADPH + H+ (R04970, EC 1.3.1.10). Catalysed by enoyl-[acyl-carrier protein] reductase I: fabI.

## Reaction sequence 2 (genes listed for only part of it)
1) Acetyl-CoA <=> Malonyl-CoA. ATP + Acetyl-CoA + HCO3- <=> ADP + Orthophosphate + Malonyl-CoA (R00742, EC 6.4.1.2). Catalysed by acetyl-CoA carboxylase, biotin carboxylase subunit: accC (HG718_08095); acetyl-CoA carboxylase carboxyl transferase subunit alpha: HG718_00985; acetyl-CoA carboxylase carboxyl transferase subunit beta: HG718_12025; acetyl-CoA carboxylase biotin carboxyl carrier protein: HG718_06260, accB (HG718_08090).
2) Malonyl-CoA => Malonyl-[acyl-carrier protein]. Malonyl-CoA + Acyl-carrier protein <=> CoA + Malonyl-[acyl-carrier protein] (R01626, EC 2.3.1.39). Catalysed by [acyl-carrier-protein] S-malonyltransferase: fabD (HG718_08275).
3) From the substrate of step 1: Acetyl-CoA => Acetyl-[acyl-carrier protein]. Reaction R01624. No gene is listed for this step.
4) Acetyl-[acyl-carrier protein] + Malonyl-[acyl-carrier protein] => Acetoacetyl-[acp]. Reaction R04355 (fabB, fabF), as in step 1 of reaction sequence 1.
Alternative to steps 3-4: Acetyl-CoA + Malonyl-[acyl-carrier protein] => Acetoacetyl-[acp]. Acetyl-CoA + Malonyl-[acyl-carrier protein] <=> Acetoacetyl-[acp] + CoA + CO2 (R10707, EC 2.3.1.180). Catalysed by 3-oxoacyl-[acyl-carrier-protein] synthase III: HG718_05930.

## Further reactions
Acyl-[acyl-carrier protein] + Malonyl-[acyl-carrier protein] => 3-Oxoacyl-[acyl-carrier protein]. Acyl-[acyl-carrier protein] + Malonyl-[acyl-carrier protein] <=> 3-Oxoacyl-[acyl-carrier protein] + CO2 + Acyl-carrier protein (R02768, EC 2.3.1.179, 2.3.1.41). Catalysed by 3-oxoacyl-[acyl-carrier-protein] synthase I: fabB; 3-oxoacyl-[acyl-carrier-protein] synthase II: fabF.
3-Oxoacyl-[acyl-carrier protein] <=> (3R)-3-Hydroxyacyl-[acyl-carrier protein]. (3R)-3-Hydroxyacyl-[acyl-carrier protein] + NADP+ <=> 3-Oxoacyl-[acyl-carrier protein] + NADPH + H+ (R02767, EC 1.1.1.100). Catalysed by 3-oxoacyl-[acyl-carrier protein] reductase: HG718_04335, fabG, HG718_08995, HG718_10890, HG718_12205.
(3R)-3-Hydroxyacyl-[acyl-carrier protein] <=> trans-2,3-Dehydroacyl-[acyl-carrier protein]. (3R)-3-Hydroxyacyl-[acyl-carrier protein] <=> trans-2,3-Dehydroacyl-[acyl-carrier protein] + H2O (R10208, EC 4.2.1.59). Catalysed by 3-hydroxyacyl-[acyl-carrier protein] dehydratase / trans-2-decenoyl-[acyl-carrier protein] isomerase: fabA; 3-hydroxyacyl-[acyl-carrier-protein] dehydratase: fabZ.
trans-2,3-Dehydroacyl-[acyl-carrier protein] <=> Acyl-[acyl-carrier protein]. Acyl-[acyl-carrier protein] + NAD+ <=> trans-2,3-Dehydroacyl-[acyl-carrier protein] + NADH + H+ (R01403, EC 1.3.1.9). Catalysed by enoyl-[acyl-carrier protein] reductase I: fabI; enoyl-[acyl-carrier protein] reductase II: HG718_10615.
trans-2,3-Dehydroacyl-[acyl-carrier protein] <=> Acyl-[acyl-carrier protein]. Acyl-[acyl-carrier protein] + NADP+ <=> trans-2,3-Dehydroacyl-[acyl-carrier protein] + NADPH + H+ (R01404, EC 1.3.1.10). Catalysed by enoyl-[acyl-carrier protein] reductase I: fabI.
Hexadecanoyl-[acp] + Malonyl-[acyl-carrier protein] => 3-Oxostearoyl-[acp]. Hexadecanoyl-[acp] + Malonyl-[acyl-carrier protein] <=> 3-Oxostearoyl-[acp] + Acyl-carrier protein + CO2 (R07762, EC 2.3.1.179, 2.3.1.41). Catalysed by 3-oxoacyl-[acyl-carrier-protein] synthase I: fabB; 3-oxoacyl-[acyl-carrier-protein] synthase II: fabF.
3-Oxostearoyl-[acp] <=> (3R)-3-Hydroxyoctadecanoyl-[acyl-carrier protein]. 3-Oxostearoyl-[acp] + NADPH + H+ <=> (3R)-3-Hydroxyoctadecanoyl-[acyl-carrier protein] + NADP+ (R07763, EC 1.1.1.100). Catalysed by 3-oxoacyl-[acyl-carrier protein] reductase: HG718_04335, fabG, HG718_08995, HG718_10890, HG718_12205.
(3R)-3-Hydroxyoctadecanoyl-[acyl-carrier protein] <=> (2E)-Octadecenoyl-[acp]. (3R)-3-Hydroxyoctadecanoyl-[acyl-carrier protein] <=> (2E)-Octadecenoyl-[acp] + H2O (R07764, EC 2.3.1.-, 4.2.1.-). Catalysed by 3-hydroxyacyl-[acyl-carrier-protein] dehydratase: fabZ.
(2E)-Octadecenoyl-[acp] <=> Octadecanoyl-[acyl-carrier protein]. (2E)-Octadecenoyl-[acp] + NADH + H+ <=> Octadecanoyl-[acyl-carrier protein] + NAD+ (R07765, EC 1.3.1.9). Catalysed by enoyl-[acyl-carrier protein] reductase I: fabI; enoyl-[acyl-carrier protein] reductase II: HG718_10615.
trans-Dec-2-enoyl-[acp] <=> cis-Dec-3-enoyl-[acp] (R07639, EC 5.3.3.14). Catalysed by 3-hydroxyacyl-[acyl-carrier protein] dehydratase / trans-2-decenoyl-[acyl-carrier protein] isomerase: fabA.

## Other genes on the map
HG718_08265: acyl carrier protein [K02078]

Name of this pathway: Fatty acid biosynthesis - Pyruvatibacter mobilis
KEGG pathway pmob00061
Class: Metabolism > Lipid metabolism

## Modules complete in this genome
Fatty acid biosynthesis, initiation (M00082)
Fatty acid biosynthesis, elongation (M00083)
